# External stimuli response > pathogen > pattern-triggered immunity (PTI) network > bacterial elicitor response > protein kinase (BSK1)

Organism: Secale cereale
Source: MapMan bin assignment (PLAZA 5.0)

Genes assigned to this bin (3):
- GWHGASIY002509
- GWHGASIY029433
- GWHGASIY042953

Identifier: 26.9.1.1.2
Parent bin: External stimuli response > pathogen > pattern-triggered immunity (PTI) network > bacterial elicitor response
